EMBL GEMs Bacillus vietnamensis NBRC 101237: Valine, leucine and isoleucine degradation
Organism: Bacillus vietnamensis NBRC 101237
7 reactions and 13 genes.
The model file names no subsystems; reactions are grouped by the subsystem or pathway that their identifiers have in BiGG, VMH, KEGG or MetaCyc, so a group may be only a fragment of its pathway.

- H2O + 2-Methylprop-2-enoyl-CoA => (S)-3-Hydroxyisobutyryl-CoA in the cytosol. 3-hydroxyacyl-CoA dehydratase (3-hydroxyisobutyryl-CoA) (mitochondria) (EC 4.2.1.17), no gene assigned.
- H2O + Trans-2-Methylbut-2-enoyl-CoA <=> (S)-3-Hydroxy-2-methylbutyryl-CoA in the cytosol. 2 Methylprop 2 enoyl CoA  2 Methylbut 2 enoyl CoA (EC 4.2.1.17), encoded by BN987_RS02990 or BN987_RS16175.
- NAD+ + (S)-3-Hydroxy-2-methylbutyryl-CoA <=> H+ + NADH + 2-Methyl-3-acetoacetyl-CoA in the cytosol. 3 hydroxyacyl CoA dehydrogenase  2 Methylacetoacetyl CoA (EC 1.1.1.35), encoded by WP_082804684.1.
- CoA + 2-Methyl-3-acetoacetyl-CoA => Acetyl-CoA + Propanoyl-CoA in the cytosol. 2-Methylacetyl-CoA thiolase (EC 2.3.1.9), encoded by WP_061809703.1 or WP_061809725.1.
- 4-Methyl-2-oxopentanoate + CoA + NAD+ => CO2 + NADH + Isovaleryl-CoA in the cytosol. 2-oxoisovalerate dehydrogenase (acylating; 4-methyl-2-oxopentaoate) (EC 1.2.1.25), encoded by (lpdA and BN987_RS05220 and BN987_RS05225 and BN987_RS05230) or (BN987_RS21155 and WP_061810014.1 and WP_061810015.1 and WP_061810037.1).
- 3-Methyl-2-oxobutanoate + CoA + NAD+ => CO2 + NADH + Isobutyryl-CoA in the cytosol. 2-oxoisovalerate dehydrogenase (acylating; 3-methyl-2-oxobutanoate) (EC 1.2.1.25), encoded by (lpdA and BN987_RS05220 and BN987_RS05225 and BN987_RS05230) or (BN987_RS21155 and WP_061810014.1 and WP_061810015.1 and WP_061810037.1).
- (S)-3-Methyl-2-oxopentanoate + CoA + NAD+ => CO2 + NADH + 2-Methylbutanoyl-CoA in the cytosol. 2-oxoisovalerate dehydrogenase (acylating; 3-methyl-2-oxopentanoate) (EC 1.2.1.25), encoded by (lpdA and BN987_RS05220 and BN987_RS05225 and BN987_RS05230) or (BN987_RS21155 and WP_061810014.1 and WP_061810015.1 and WP_061810037.1).